XMP biosynthesis via de novo pathway in Pseudoalteromonas rubra

Class: Purine metabolism. Proteins placed by automatic annotation (unreviewed entries).

Sub-pathway: XMP from IMP
Step 1 of 1: IMP dehydrogenase (EC 1.1.1.205). Genes: guaB (TW77_16980, A0A0F4QHZ6)
  IMP + NAD(+) + H2O = XMP + NADH + H(+) [RHEA:11708]
